Organism: Duncaniella dubosii. Proteins placed by automatic annotation (unreviewed entries).

Member: aldose 1-epimerase (EC 5.1.3.3). Genes: E7747_01565 (A0A4P7VZU2), E7747_08080 (A0A4P7W2Q6)
  alpha-D-glucose = beta-D-glucose [RHEA:10264]

Pathway: hexose metabolism (carbohydrate metabolism) in Duncaniella dubosii.
